Chromatin organisation > histone chaperone activities > HIRA histone chaperone complex
Digitaria exilis, MapMan bin assignment (PLAZA 5.0)

Identifier: 12.2.3
Parent bin: Chromatin organisation > histone chaperone activities
Child terms with annotated genes: Chromatin organisation > histone chaperone activities > HIRA histone chaperone complex > component HIRA (4); Chromatin organisation > histone chaperone activities > HIRA histone chaperone complex > component UBN (2); Chromatin organisation > histone chaperone activities > HIRA histone chaperone complex > component CABIN1 (2)

Chromatin organisation > histone chaperone activities > HIRA histone chaperone complex > component HIRA (4):
Dexi2A01G0012250, Dexi2B01G0011480, Dexi5A01G0003630, Dexi5B01G0003680

Chromatin organisation > histone chaperone activities > HIRA histone chaperone complex > component UBN (2):
Dexi5B01G0034610, Dexi5A01G0034520

Chromatin organisation > histone chaperone activities > HIRA histone chaperone complex > component CABIN1 (2):
Dexi9A01G0013030, Dexi9B01G0015420
